Coenzyme metabolism > iron-sulfur cluster assembly machinery > mitochondrial ISC system
Spirodela polyrhiza, MapMan bin assignment (PLAZA 5.0)

Identifier: 7.11.2
Parent bin: Coenzyme metabolism > iron-sulfur cluster assembly machinery
Child terms with annotated genes: Coenzyme metabolism > iron-sulfur cluster assembly machinery > mitochondrial ISC system > assembly phase (6); Coenzyme metabolism > iron-sulfur cluster assembly machinery > mitochondrial ISC system > transfer phase (6); Coenzyme metabolism > iron-sulfur cluster assembly machinery > mitochondrial ISC system > export machinery (2)

Coenzyme metabolism > iron-sulfur cluster assembly machinery > mitochondrial ISC system > assembly phase (6):
Spipo0G0033600, Spipo14G0017700, Spipo19G0014600, Spipo2G0089000, Spipo2G0108400, Spipo5G0044300

Coenzyme metabolism > iron-sulfur cluster assembly machinery > mitochondrial ISC system > transfer phase (6):
- Spipo0G0003000
- Spipo0G0096600
- Spipo13G0002000
- Spipo1G0089700
- Spipo2G0002000
- Spipo5G0014500

Coenzyme metabolism > iron-sulfur cluster assembly machinery > mitochondrial ISC system > export machinery (2):
- Spipo24G0007100
- Spipo29G0011400
